A KEGG organism pathway
Organism: Lelliottia sp. WB101 (Prokaryotes > Bacteria > Enterobacteria > Lelliottia)
The steps and any description are KEGG's general ones. This genome's genes are matched to them by orthology.

## Reactions
  3-Fluorocatechol => 2-Fluoro-cis,cis-muconate. 3-Fluorocatechol + Oxygen <=> 2-Fluoro-cis,cis-muconate (R08114, EC 1.13.11.1). Catalysed by catechol 1,2-dioxygenase: catA (DAI21_14220).
  5-Fluoromuconolactone => 2-Maleylacetate. 5-Fluoromuconolactone + H2O <=> 2-Maleylacetate + Hydrofluoric acid (R08120, EC 3.1.1.45). Catalysed by carboxymethylenebutenolidase: DAI21_05440, DAI21_08320.
  4-Fluorocatechol => 3-Fluoro-cis,cis-muconate. 4-Fluorocatechol + Oxygen <=> 3-Fluoro-cis,cis-muconate (R08115, EC 1.13.11.1). Catalysed by catechol 1,2-dioxygenase: catA.
  3-Fluoro-cis,cis-muconate <=> 4-Fluoromuconolactone (R08116, EC 5.5.1.1). Catalysed by muconate cycloisomerase: DAI21_14210.
  4-Fluoromuconolactone => 2-Maleylacetate. 4-Fluoromuconolactone + H2O <=> 2-Maleylacetate + Hydrofluoric acid (R08121, EC 3.1.1.45). Catalysed by carboxymethylenebutenolidase: DAI21_05440, DAI21_08320.

This pathway is Fluorobenzoate degradation - Lelliottia sp. WB101.
KEGG pathway lew00364
Class: Metabolism > Xenobiotics biodegradation and metabolism
